EMBL GEMs Actinokineospora enzanensis DSM 44649: Putative Transporters
Organism: Actinokineospora enzanensis DSM 44649
3 reactions and 2 genes.
The model file names no subsystems; reactions are grouped by the subsystem or pathway that their identifiers have in BiGG, VMH, KEGG or MetaCyc, so a group may be only a fragment of its pathway.

reaction | equation | compartment | EC | gene rule | PMID
GLUABUTt7: 4-aminobutyrate/glutamate antiport | 4-Aminobutanoate [cytosol] + L-Glutamate [extracellular space] <-> L-Glutamate [cytosol] + 4-Aminobutanoate [extracellular space] | several | - | WP_084477514.1 | -
HCINNMt2r: 3-hydroxycinnamic acid transport via proton symport, reversible | 3-hydroxycinnamic acid [extracellular space] + H+ [extracellular space] <-> 3-hydroxycinnamic acid [cytosol] + H+ [cytosol] | several | - | WP_018681736.1 | -
HPPPNt2r: 3-(3-hydroxyphenyl)propionate transport via proton symport, reversible | 3-(3-hydroxy-phenyl)propionate [extracellular space] + H+ [extracellular space] <-> 3-(3-hydroxy-phenyl)propionate [cytosol] + H+ [cytosol] | several | - | WP_018681736.1 | -

Genes: WP_084477514.1, WP_018681736.1